Pathway: Pinene, camphor and geraniol degradation - Alicycliphilus denitrificans BC
KEGG pathway adn00907
Organism: Alicycliphilus denitrificans BC (Prokaryotes > Bacteria > Betaproteobacteria > Alicycliphilus)
The steps and any description are KEGG's general ones. This genome's genes are matched to them by orthology.
Class: Metabolism > Metabolism of terpenoids and polyketides

## Reactions
Geranoyl-CoA => 3-(4-Methylpent-3-en-1-yl)pent-2-enedioyl-CoA. ATP + Geranoyl-CoA + HCO3- <=> ADP + Orthophosphate + 3-(4-Methylpent-3-en-1-yl)pent-2-enedioyl-CoA (R03494, EC 6.4.1.5). Catalysed by geranyl-CoA carboxylase alpha subunit: Alide_0192, Alide_0010; geranyl-CoA carboxylase beta subunit: Alide_0012, Alide_0189.
3-(4-Methylpent-3-en-1-yl)pent-2-enedioyl-CoA => 3-Hydroxy-3-(4-methylpent-3-en-1-yl)glutaryl-CoA. 3-Hydroxy-3-(4-methylpent-3-en-1-yl)glutaryl-CoA <=> 3-(4-Methylpent-3-en-1-yl)pent-2-enedioyl-CoA + H2O (R03493, EC 4.2.1.57). Catalysed by isohexenylglutaconyl-CoA hydratase: Alide_0006, Alide_0191.
3-Hydroxy-3-(4-methylpent-3-en-1-yl)glutaryl-CoA => 7-Methyl-3-oxo-6-octenoyl-CoA. 3-Hydroxy-3-(4-methylpent-3-en-1-yl)glutaryl-CoA <=> 7-Methyl-3-oxo-6-octenoyl-CoA + Acetate (R08090, EC 4.1.3.4). Catalysed by hydroxymethylglutaryl-CoA lyase: Alide_2789, Alide_3795, Alide_2283, Alide_1325, Alide_2886.
7-Methyl-3-oxo-6-octenoyl-CoA => 5-Methylhex-4-enoyl-CoA. 7-Methyl-3-oxo-6-octenoyl-CoA + CoA <=> 5-Methylhex-4-enoyl-CoA + Acetyl-CoA (R08091, EC 2.3.1.16). Catalysed by acetyl-CoA acyltransferase: Alide_0678, Alide_0140.
(2E)-5-Methylhexa-2,4-dienoyl-CoA => 3-Hydroxy-5-methylhex-4-enoyl-CoA. (2E)-5-Methylhexa-2,4-dienoyl-CoA + H2O <=> 3-Hydroxy-5-methylhex-4-enoyl-CoA (R08093, EC 4.2.1.17). Catalysed by enoyl-CoA hydratase: Alide_3652.
5-Methyl-3-oxo-4-hexenoyl-CoA => 3-Methylcrotonyl-CoA. 5-Methyl-3-oxo-4-hexenoyl-CoA + CoA <=> 3-Methylcrotonyl-CoA + Acetyl-CoA (R08095, EC 2.3.1.16). Catalysed by acetyl-CoA acyltransferase: Alide_0678, Alide_0140.
cis-2-Methyl-5-isopropylhexa-2,5-dienoyl-CoA => 3-Hydroxy-2,6-dimethyl-5-methylene-heptanoyl-CoA. cis-2-Methyl-5-isopropylhexa-2,5-dienoyl-CoA + H2O <=> 3-Hydroxy-2,6-dimethyl-5-methylene-heptanoyl-CoA (R06411, EC 4.2.1.17). Catalysed by enoyl-CoA hydratase: Alide_3652.
trans-2-Methyl-5-isopropylhexa-2,5-dienoyl-CoA => 3-Hydroxy-2,6-dimethyl-5-methylene-heptanoyl-CoA. trans-2-Methyl-5-isopropylhexa-2,5-dienoyl-CoA + H2O <=> 3-Hydroxy-2,6-dimethyl-5-methylene-heptanoyl-CoA (R06412, EC 4.2.1.17). Catalysed by enoyl-CoA hydratase: Alide_3652.
Links (R)-(+)-Citronellal and Citronellate. (R)-(+)-Citronellal + NAD+ + H2O <=> Citronellate + NADH + H+ (R08087, EC 1.2.1.-). Catalysed by citronellol/citronellal dehydrogenase: Alide_0187.
Citronellyl-CoA => Geranoyl-CoA. Citronellyl-CoA + Acceptor <=> Geranoyl-CoA + Reduced acceptor (R08089, EC 1.3.99.-). Catalysed by citronellyl-CoA dehydrogenase: Alide_0011, Alide_0190.
Links (S)-(-)-Citronellal and Citronellate. (S)-(-)-Citronellal + NAD+ + H2O <=> Citronellate + NADH + H+ (R08096, EC 1.2.1.-). Catalysed by citronellol/citronellal dehydrogenase: Alide_0187.
Links beta-Citronellol and (R)-(+)-Citronellal. beta-Citronellol + NAD+ <=> (R)-(+)-Citronellal + NADH + H+ (R10125, EC 1.1.1.-). Catalysed by citronellol/citronellal dehydrogenase: Alide_0187.
Links (-)-Citronellol and (S)-(-)-Citronellal. (-)-Citronellol + NAD+ <=> (S)-(-)-Citronellal + NADH + H+ (R10126, EC 1.1.1.-). Catalysed by citronellol/citronellal dehydrogenase: Alide_0187.
